A KEGG organism pathway
Organism: Candidate division WWE3 bacterium RAAC2_WWE3_1 (Prokaryotes > Bacteria > Bacteria incertae sedis > Bacteria candidate phyla)
Genes are placed on KEGG's reference pathway by orthology. The organism may not use every step.

[Reaction sequence 1]
1) ADP => dADP. dADP + Thioredoxin disulfide + H2O <=> Thioredoxin + ADP (R02017, EC 1.17.4.1). Catalysed by ribonucleoside-diphosphate reductase alpha chain: P147_WWE3C01G0166.
2) dADP => dATP. ATP + dADP <=> ADP + dATP (R01137, EC 2.7.4.6). Catalysed by nucleoside-diphosphate kinase: P147_WWE3C01G0592.
3) New starting compound: GDP => dGDP. dGDP + Thioredoxin disulfide + H2O <=> GDP + Thioredoxin (R02019, EC 1.17.4.1). Catalysed by ribonucleoside-diphosphate reductase alpha chain: P147_WWE3C01G0166.
4) dGDP => dGTP. ATP + dGDP <=> ADP + dGTP (R01857, EC 2.7.4.6). Catalysed by nucleoside-diphosphate kinase: P147_WWE3C01G0592.
5) New starting compound: CDP => dCDP. dCDP + Thioredoxin disulfide + H2O <=> Thioredoxin + CDP (R02024, EC 1.17.4.1). Catalysed by ribonucleoside-diphosphate reductase alpha chain: P147_WWE3C01G0166.
6) dCDP <=> dCTP. ATP + dCDP <=> ADP + dCTP (R02326, EC 2.7.4.6). Catalysed by nucleoside-diphosphate kinase: P147_WWE3C01G0592.
7) New starting compound: UDP => dUDP. dUDP + Thioredoxin disulfide + H2O <=> Thioredoxin + UDP (R02018, EC 1.17.4.1). Catalysed by ribonucleoside-diphosphate reductase alpha chain: P147_WWE3C01G0166.
8) dUDP <=> dUTP. ATP + dUDP <=> ADP + dUTP (R02331, EC 2.7.4.6). Catalysed by nucleoside-diphosphate kinase: P147_WWE3C01G0592.

[Further reactions]
* dTMP => dTDP. ATP + dTMP <=> ADP + dTDP (R02094, EC 2.7.4.9). Catalysed by dTMP kinase: P147_WWE3C01G0290.
* dTDP <=> dTTP. ATP + dTDP <=> ADP + dTTP (R02093, EC 2.7.4.6). Catalysed by nucleoside-diphosphate kinase: P147_WWE3C01G0592.
* UDP <=> UTP. ATP + UDP <=> ADP + UTP (R00156, EC 2.7.4.6). Catalysed by nucleoside-diphosphate kinase: P147_WWE3C01G0592.
* CTP <=> CDP. ATP + CDP <=> ADP + CTP (R00570, EC 2.7.4.6). Catalysed by nucleoside-diphosphate kinase: P147_WWE3C01G0592.
* dUMP => dUDP. ATP + dUMP <=> ADP + dUDP (R02098, EC 2.7.4.9). Catalysed by dTMP kinase: P147_WWE3C01G0290.
* 2'-Deoxy-5-hydroxymethylcytidine-5'-diphosphate => 2'-Deoxy-5-hydroxymethylcytidine-5'-triphosphate. 2'-Deoxy-5-hydroxymethylcytidine-5'-diphosphate + ATP <=> 2'-Deoxy-5-hydroxymethylcytidine-5'-triphosphate + ADP (R00139, EC 2.7.4.6). Catalysed by nucleoside-diphosphate kinase: P147_WWE3C01G0592.
* dCTP => dUTP. dCTP + H2O <=> dUTP + Ammonia (R02325, EC 3.5.4.13). Catalysed by dCTP deaminase: P147_WWE3C01G0395, P147_WWE3C01G0396.
* 2',3'-Cyclic UMP => 3'-UMP. 2',3'-Cyclic UMP + H2O <=> 3'-UMP (R03538, EC 3.1.4.16). Catalysed by 2',3'-cyclic-nucleotide 2'-phosphodiesterase: P147_WWE3C01G0017.
* 2',3'-Cyclic CMP => 3'-CMP. 2',3'-Cyclic CMP + H2O <=> 3'-CMP (R03929, EC 3.1.4.16). Catalysed by 2',3'-cyclic-nucleotide 2'-phosphodiesterase: P147_WWE3C01G0017.

The pathway described above: Pyrimidine metabolism - Candidate division WWE3 bacterium RAAC2_WWE3_1
KEGG pathway wwe00240
Class: Metabolism > Nucleotide metabolism
